AGORA2 Anaerotruncus colihominis ERR2221105: genome-scale metabolic model of Anaerotruncus colihominis ERR2221105 (version 2.01)
AGORA2 reconstructs the metabolism of human-associated microbes: drafts from KBase/ModelSEED refined with the DEMETER pipeline (Heinken et al. 2023, PMID 36658342).

The model has 1075 reactions, 991 metabolites and 765 genes. Metabolites by compartment: cytosol 871, extracellular space 120.

Subsystems (reactions, genes):
- Glycerophospholipid metabolism: 159, 21
- Transport, extracellular: 130, 173
- Exchange/demand reaction: 129, 107
- Fatty acid synthesis: 92, 10
- Nucleotide interconversion: 49, 35
- Cell wall biosynthesis: 29, 17
- Glycolysis/gluconeogenesis: 28, 34
- Vitamin B12 metabolism: 27, 15
- Aminosugar metabolism: 20, 21
- Valine, leucine, and isoleucine metabolism: 18, 17
- Peptide metabolism: 18, 3
- Pentose phosphate pathway: 18, 37
- Citric acid cycle: 16, 14
- Pyruvate metabolism: 16, 32
- Arginine and proline metabolism: 15, 18
- Ubiquinone and other terpenoid-quinone biosynthesis: 15, 1
- Pyrimidine catabolism: 15, 13
- Methionine and cysteine metabolism: 14, 19
- Starch and sucrose metabolism: 14, 7
- Glycine, serine, alanine, and threonine metabolism: 14, 19
- NAD metabolism: 13, 11
- Purine catabolism: 12, 17
- Purine synthesis: 11, 9
- Histidine metabolism: 11, 13
- Reactions with no subsystem: 11, 12
- Terpenoid backbone biosynthesis: 11, 7
- Folate metabolism: 10, 6
- Phenylalanine metabolism: 9, 11
- Fructose and mannose metabolism: 9, 11
- Pentose and glucuronate interconversions: 8, 7
- Fatty acid oxidation: 8, 5
- CoA synthesis: 8, 6
- Thiamine metabolism: 8, 9
- Glyoxylate and dicarboxylate metabolism: 8, 13
- Butanoate metabolism: 7, 6
- Vitamin B6 metabolism: 7, 5
- Pyrimidine synthesis: 7, 10
- Alanine and aspartate metabolism: 6, 9
- Galactose metabolism: 6, 6
- Lysine metabolism: 5, 4
- Tryptophan metabolism: 5, 2
- Urea cycle: 5, 6
- Heme synthesis: 5, 5
- Glutamate metabolism: 5, 11
- Propanoate metabolism: 4, 6
- Cholesterol metabolism: 4, 3
- Vitamin B2 metabolism: 4, 3
- Inositol phosphate metabolism: 4, 2
- Unassigned: 4, 6
- Beta-alanine metabolism: 3, 2
- Nucleotide salvage pathway: 3, 2
- Tyrosine metabolism: 3, 6
- Glutathione metabolism: 2, 3
- tRNA Charging: 2, 2
- ROS detoxification: 2, 3
- Methane metabolism: 1, 2
- Ascorbate and aldarate metabolism: 1, 1
- Biotin metabolism: 1, 1
- Miscellaneous: 1, 0
- Squalene and cholesterol synthesis: 1, 0
- Oxidative phosphorylation: 1, 1
- Selenoamino acid metabolism: 1, 1
- Others: 1, 1
- Sulfur metabolism: 1, 2